Organism: Trifolium pratense
Source: MapMan bin assignment (PLAZA 5.0)

Genes assigned to this bin (1):
- TPR.G10636

MapMan bin: Protein homeostasis > ubiquitin-proteasome system > N-degron pathways > Arg/N-degron pathway > N-terminal modification > Nt-glutamine amidase (NTAQ)
Identifier: 19.2.1.2.1.3
Parent bin: Protein homeostasis > ubiquitin-proteasome system > N-degron pathways > Arg/N-degron pathway > N-terminal modification
